# RNA processing > pre-mRNA splicing > spliceosome assembly and disassembly > Intron-Lariat Spliceosome (ILS) complex > component ILP1

Organism: Amborella trichopoda
Source: MapMan bin assignment (PLAZA 5.0)

Genes assigned to this bin (1):
- ATR0665G261

Identifier: 16.2.7.3.1
Parent bin: RNA processing > pre-mRNA splicing > spliceosome assembly and disassembly > Intron-Lariat Spliceosome (ILS) complex
